UDP-alpha-D-glucuronate biosynthesis in Chryseobacterium oncorhynchi

Class: Nucleotide-sugar biosynthesis. Proteins placed by automatic annotation (unreviewed entries).

Sub-pathway: UDP-alpha-D-glucuronate from UDP-alpha-D-glucose
Step 1 of 1: UDP-glucose 6-dehydrogenase (EC 1.1.1.22). Genes: C1638_012625 (A0A316X1F3)
  UDP-alpha-D-glucose + 2 NAD(+) + H2O = UDP-alpha-D-glucuronate + 2 NADH + 3 H(+) [RHEA:23596]
